Hydrogen sulfide biosynthesis in Desulfurobacterium thermolithotrophum DSM 11699

Class: Sulfur metabolism. Proteins placed by automatic annotation (unreviewed entries).

Sub-pathway: sulfite from sulfate
Step 1 of 3: sulfate adenylyltransferase (EC 2.7.7.4). Genes: sat (Dester_1354, F0S1I2)
  sulfate + ATP + H(+) = adenosine 5'-phosphosulfate + diphosphate [RHEA:18133]
Step 2 of 3: adenylyl-sulfate kinase (EC 2.7.1.25). Genes: cysC (Dester_1353, F0S1I1)
  adenosine 5'-phosphosulfate + ATP = 3'-phosphoadenylyl sulfate + ADP + H(+) [RHEA:24152]
